Glycine, serine and threonine metabolism - Tachysurus fulvidraco (yellow catfish)
KEGG pathway tfd00260
Organism: Tachysurus fulvidraco (yellow catfish) (Eukaryotes > Animals > Fishes > Siluriformes)
The steps and any description are KEGG's general ones. This genome's genes are matched to them by orthology.
Class: Metabolism > Amino acid metabolism

Serine is derived from 3-phospho-D-glycerate, an intermediate of glycolysis, and glycine is derived from serine. Threonine is an essential amino acid, which animals cannot synthesize. In bacteria and plants, threonine is derived from aspartate.

## Serine biosynthesis, glycerate-3P => serine (module M00020, complete in this genome)
1) 3-Phospho-D-glycerate <=> 3-Phosphonooxypyruvate. 3-Phospho-D-glycerate + NAD+ <=> 3-Phosphonooxypyruvate + NADH + H+ (R01513, EC 1.1.1.95). Catalysed by D-3-phosphoglycerate dehydrogenase / 2-oxoglutarate reductase: phgdh (113654281).
2) 3-Phosphonooxypyruvate <=> O-Phospho-L-serine. O-Phospho-L-serine + 2-Oxoglutarate <=> 3-Phosphonooxypyruvate + L-Glutamate (R04173, EC 2.6.1.52). Catalysed by phosphoserine aminotransferase: psat1 (113642312), 113653269.
3) O-Phospho-L-serine => L-Serine. O-Phospho-L-serine + H2O <=> L-Serine + Orthophosphate (R00582, EC 3.1.3.3). Catalysed by phosphoserine phosphatase: psph (113652851).

## Betaine biosynthesis, choline => betaine (module M00555, complete in this genome)
1) Choline => Betaine aldehyde. Choline + Acceptor <=> Betaine aldehyde + Reduced acceptor (R01025, EC 1.1.99.1). Catalysed by choline dehydrogenase: chdh (113655975).
2) Betaine aldehyde => Betaine. Betaine aldehyde + NAD+ + H2O <=> Betaine + NADH + 2 H+ (R02565, EC 1.2.1.8). Catalysed by aldehyde dehydrogenase family 7 member A1: aldh7a1 (113660306). Alternatively: Betaine aldehyde + NADP+ + H2O <=> Betaine + NADPH + 2 H+ (R02566, EC 1.2.1.8). Catalysed by aldehyde dehydrogenase family 7 member A1: aldh7a1.

## Glycine cleavage system (module M00621, complete in this genome)
1) Glycine + Lipoylprotein <=> [Protein]-S8-aminomethyldihydrolipoyllysine + CO2 (R03425, EC 1.4.4.2). Catalysed by glycine cleavage system P protein (glycine dehydrogenase): gldc (113637599).
2) [Protein]-S8-aminomethyldihydrolipoyllysine + Tetrahydrofolate <=> Dihydrolipoylprotein + 5,10-Methylenetetrahydrofolate + Ammonia (R04125, EC 2.1.2.10). Catalysed by glycine cleavage system T protein (aminomethyltransferase): amt (113634329).
3) Dihydrolipoylprotein => Lipoylprotein. Dihydrolipoylprotein + NAD+ <=> Lipoylprotein + NADH + H+ (R03815, EC 1.8.1.4). Catalysed by dihydrolipoyl dehydrogenase: dldh (113660030).
4) From the substrate of step 2: Glycine + Tetrahydrofolate => Ammonia + 5,10-Methylenetetrahydrofolate. Glycine + Tetrahydrofolate + NAD+ <=> 5,10-Methylenetetrahydrofolate + Ammonia + CO2 + NADH + H+ (R01221, EC 1.4.1.27). Catalysed by glycine cleavage system P protein (glycine dehydrogenase): gldc; dihydrolipoyl dehydrogenase: dldh; glycine cleavage system T protein (aminomethyltransferase): amt; glycine cleavage system H protein: gcshb (113636474), gcsha (113650750).

## Betaine metabolism, animals, betaine => glycine (module M00974, complete in this genome)
1) Betaine => N,N-Dimethylglycine. Betaine + L-Homocysteine <=> N,N-Dimethylglycine + L-Methionine (R02821, EC 2.1.1.5). Catalysed by betaine-homocysteine S-methyltransferase: bhmt (113646449).
2) N,N-Dimethylglycine => Sarcosine. N,N-Dimethylglycine + Tetrahydrofolate + Electron-transferring flavoprotein <=> Sarcosine + 5,10-Methylenetetrahydrofolate + Reduced electron-transferring flavoprotein (R01565, EC 1.5.8.4). Catalysed by dimethylglycine dehydrogenase: dmgdh (113646386).
3) Sarcosine => Glycine. Sarcosine + Tetrahydrofolate + Electron-transferring flavoprotein <=> Glycine + 5,10-Methylenetetrahydrofolate + Reduced electron-transferring flavoprotein (R00611, EC 1.5.8.3). Catalysed by sarcosine dehydrogenase: sardh (113653074).

## Cysteine biosynthesis, homocysteine + serine => cysteine (module M00338, complete in this genome)
1) L-Serine + L-Homocysteine => L-Cystathionine. L-Serine + L-Homocysteine <=> L-Cystathionine + H2O (R01290, EC 4.2.1.22). Catalysed by cystathionine beta-synthase: cbsa (113648845), 113661268, 113661273, 113661277.
2) L-Cystathionine <=> L-Cysteine. L-Cystathionine + H2O <=> L-Cysteine + Ammonia + 2-Oxobutanoate (R01001, EC 4.4.1.1). Catalysed by cystathionine gamma-lyase: cth (113649552).

## Creatine pathway (module M00047, complete in this genome)
1) L-Arginine => Guanidinoacetate. L-Arginine + Glycine <=> L-Ornithine + Guanidinoacetate (R00565, EC 2.1.4.1). Catalysed by glycine amidinotransferase: gatm (125146166).
2) Guanidinoacetate => Creatine. S-Adenosyl-L-methionine + Guanidinoacetate <=> S-Adenosyl-L-homocysteine + Creatine (R01883, EC 2.1.1.2). Catalysed by guanidinoacetate N-methyltransferase: gamt (113657791).
3) Creatine => Phosphocreatine. ATP + Creatine <=> ADP + Phosphocreatine (R01881, EC 2.7.3.2). Catalysed by creatine kinase: ckmt1 (113635572), ckmt2b (113637593), ckba (113639853), 113639861, 113639862, ckbb (113644318); creatine kinase M-type: ckmb (113642748), zgc:172076 (113657802), ckma (113662905).
4) Phosphocreatine => Creatinine. Phosphocreatine <=> Creatinine + Orthophosphate (R07420). Non-enzymatic.

## Betaine degradation, bacteria, betaine => pyruvate (module M00975, partly present)
1) Betaine => N,N-Dimethylglycine. Reaction R13016. No gene is listed for this step.
2) N,N-Dimethylglycine => Sarcosine. Reaction R01565 (dmgdh), as in step 2 of module M00974.
3) Sarcosine => Glycine. Sarcosine + H2O + Oxygen <=> Glycine + Formaldehyde + Hydrogen peroxide (R00610, EC 1.5.3.1). Catalysed by sarcosine oxidase / L-pipecolate oxidase: pipox (113643719).
4) Glycine <=> L-Serine. 5,10-Methylenetetrahydrofolate + Glycine + H2O <=> Tetrahydrofolate + L-Serine (R00945, EC 2.1.2.1). Catalysed by glycine hydroxymethyltransferase: shmt2 (113643009), 113643972, 113643973.
5) L-Serine => Pyruvate. L-Serine <=> Pyruvate + Ammonia (R00220, EC 4.3.1.17, 4.3.1.19). Catalysed by threonine dehydratase: 113660974; L-serine/L-threonine ammonia-lyase: 113642266, sdsl (113649343).

## Further reactions
* L-Threonine <=> Glycine. L-Threonine <=> Glycine + Acetaldehyde (R00751, EC 4.1.2.48). Catalysed by threonine aldolase: tha1 (113638987).
* Glycine => Glyoxylate. Glycine + H2O + Oxygen <=> Glyoxylate + Ammonia + Hydrogen peroxide (R00366, EC 1.4.3.3). Catalysed by D-amino-acid oxidase: 113639688.
* Glycine <=> Sarcosine. S-Adenosyl-L-methionine + Glycine <=> S-Adenosyl-L-homocysteine + Sarcosine (R00367, EC 2.1.1.20). Catalysed by glycine N-methyltransferase: gnmt (113659593).
* Glycine <=> L-2-Amino-3-oxobutanoic acid. Acetyl-CoA + Glycine <=> CoA + L-2-Amino-3-oxobutanoic acid (R00371, EC 2.3.1.29). Catalysed by glycine C-acetyltransferase: gcat (113639670).
* Aminoacetone => Methylglyoxal. Aminoacetone + H2O + Oxygen <=> Methylglyoxal + Ammonia + Hydrogen peroxide (R02529, EC 1.4.3.21, 1.4.3.4). Catalysed by monoamine oxidase: si:ch211-127i16.2 (113640828), maoa (113654495); primary-amine oxidase: aoc2 (113663926).
* Glycine <=> Glyoxylate. Glycine + 2-Oxoglutarate <=> Glyoxylate + L-Glutamate (R00372, EC 2.6.1.44). Catalysed by alanine-glyoxylate transaminase / (R)-3-amino-2-methylpropionate-pyruvate transaminase: agxt2 (113653544); alanine-glyoxylate transaminase / serine-glyoxylate transaminase / serine-pyruvate transaminase: agxta (113643074), agxtb (113645194).
* Glycine => 5-Aminolevulinate. Succinyl-CoA + Glycine <=> 5-Aminolevulinate + CoA + CO2 (R00830, EC 2.3.1.37). Catalysed by 5-aminolevulinate synthase: alas1 (113636433), alas2 (113655916).
* Glycine <=> L-Allothreonine. L-Allothreonine <=> Glycine + Acetaldehyde (R06171, EC 4.1.2.48). Catalysed by threonine aldolase: tha1.
* L-Threonine => 2-Oxobutanoate. L-Threonine <=> 2-Oxobutanoate + Ammonia (R00996, EC 4.3.1.19). Catalysed by threonine dehydratase: 113660974; L-serine/L-threonine ammonia-lyase: 113642266, sdsl.
* L-Threonine => L-2-Amino-3-oxobutanoic acid. L-Threonine + NAD+ <=> L-2-Amino-3-oxobutanoic acid + NADH + H+ (R01465, EC 1.1.1.103). Catalysed by threonine 3-dehydrogenase: tdh2 (113641405), tdh (113644714), 113659291.
* L-Serine <=> Hydroxypyruvate. L-Serine + Pyruvate <=> Hydroxypyruvate + L-Alanine (R00585, EC 2.6.1.51). Catalysed by alanine-glyoxylate transaminase / serine-glyoxylate transaminase / serine-pyruvate transaminase: agxta, agxtb.
* L-Serine <=> Glycine. L-Serine + Glyoxylate <=> Hydroxypyruvate + Glycine (R00588, EC 2.6.1.45). Catalysed by alanine-glyoxylate transaminase / serine-glyoxylate transaminase / serine-pyruvate transaminase: agxta, agxtb.
* D-Serine <=> Pyruvate. D-Serine <=> Pyruvate + Ammonia (R00221, EC 4.3.1.18). Catalysed by D-serine ammonia-lyase: zgc:162816 (113658924).
* L-Serine => L-Cysteine. L-Serine + Hydrogen sulfide <=> L-Cysteine + H2O (R00891, EC 4.2.1.22). Catalysed by cystathionine beta-synthase: cbsa, 113661268, 113661273, 113661277.
* D-Glycerate <=> Hydroxypyruvate. D-Glycerate + NAD+ <=> Hydroxypyruvate + NADH + H+ (R01388, EC 1.1.1.81). Catalysed by glyoxylate/hydroxypyruvate reductase: grhpra (113652948), grhprb (113660685).
* D-Glycerate <=> Hydroxypyruvate. D-Glycerate + NADP+ <=> Hydroxypyruvate + NADPH + H+ (R01392, EC 1.1.1.79, 1.1.1.81). Catalysed by glyoxylate/hydroxypyruvate reductase: grhpra, grhprb.
* D-Glycerate => 2-Phospho-D-glycerate. D-Glycerate + ATP <=> 2-Phospho-D-glycerate + ADP (R08572, EC 2.7.1.165). Catalysed by glycerate 2-kinase: glyctk (113643080).
* 2-Phospho-D-glycerate <=> 3-Phospho-D-glycerate (R01518, EC 5.4.2.11). Catalysed by 2,3-bisphosphoglycerate-dependent phosphoglycerate mutase: pgam2 (113638567), pgam1a (113639818); bisphosphoglycerate/phosphoglycerate mutase: bpgm (113635654).

## Modules complete in this genome
* Serine biosynthesis, glycerate-3P => serine (M00020)
* Cysteine biosynthesis, homocysteine + serine => cysteine (M00338)
* Creatine pathway (M00047)
* Betaine biosynthesis, choline => betaine (M00555)
* Glycine cleavage system (M00621)
* Betaine metabolism, animals, betaine => glycine (M00974)
